# Fatty Acid Oxidation (Myristate) (SMP0373598, PW379496)

Organism: Escherichia coli (strain SMS-3-5 / SECEC)
Category: Metabolite Pathway / Metabolic
Propagated by homology from SMP0001037

## Summary
Fatty acid oxidation is also known as beta-oxidation. Fatty acids are an important energy source because they are anhydrous and can be reduced. Fatty acids are good sources of energy as they yield more energy than carbohydrates. The fatty acid oxidation pathway degrades fatty acids into acetyl-CoA under anaerobic and aerobic conditions. Enzymes of this pathway can process short and long chain fatty acids. The first step in the pathway is the conversion of acyl-CoA to enoyl-CoA. The pathway continues in a cycle, each turn removing two carbon atoms from the input acyl-CoA to produce acetyl-CoA. Each turn also produces NADH.

## Proteins
Carnitinyl-CoA dehydratase; Acetyl-CoA acetyltransferase; Fatty acid oxidation complex subunit alpha

## Genes in the diagram
caiD, entE, atoB, fadB, fadJ

## Compounds and other labels in the diagram
(2E)-Tetradecenoyl-CoA; 3-Hydroxytetradecanoyl-CoA; 3-Oxotetradecanoyl-CoA; Acetyl-CoA; Adenosine monophosphate; Adenosine triphosphate; an oxidized electron-transfer flavoprotein ; Coenzyme A; enterobactin; Fatty acid; Hydrogen Ion; Lauroyl-CoA; Myristic acid; NAD; NADH; Reduced electron-transfer flavoprotein; Tetradecanoyl-CoA ; Water

## Reactions among these elements
1. Tetradecanoyl-CoA  + Hydrogen Ion + an oxidized electron-transfer flavoprotein  => Reduced electron-transfer flavoprotein + (2E)-Tetradecenoyl-CoA